DTTP biosynthesis in Ecytonucleospora hepatopenaei

Class: Pyrimidine metabolism. Proteins placed by automatic annotation (unreviewed entries).

Member: thymidylate synthase (EC 2.1.1.45). Genes: TS-1 (EHP00_1098, A0A1W0E382)
  dUMP + (6R)-5,10-methylene-5,6,7,8-tetrahydrofolate = 7,8-dihydrofolate + dTMP [RHEA:12104]
